Organism: Aquaspirillum LM1, genome GCF_002002905.1 (Betaproteobacteria); 5 of 7 orthologous groups of one pathway present.

- NrdD, Anaerobic ribonucleoside-triphosphate reductase (COG1328; EC 1.1.98.6): BXU06_RS02505 (WP_077296514.1, 655 aa), BXU06_RS18115 (WP_253189548.1, 1325 aa)
- Dcd, dCTP deaminase (COG0717; EC 3.5.4.13): BXU06_RS09355 (WP_077298920.1, 188 aa)
- Dut, dUTP pyrophosphatase (dUTPase) (COG0756; EC 3.6.1.23): BXU06_RS06370 (WP_077297893.1, 150 aa)
- ThyA, Thymidylate synthase (COG0207; EC 2.1.1.45): BXU06_RS08065 (WP_077302756.1, 264 aa)
- Tmk, Thymidylate kinase (COG0125; EC 2.7.4.9): BXU06_RS02330 (WP_077296445.1, 209 aa)
Not found in this genome: Dut2 (COG4508), ThyX (COG1351)

Pathway or system: Thymidylate biosynthesis.
